Organism: Lolium perenne
Source: MapMan bin assignment (PLAZA 5.0)

NdhA-specific mRNA splicing factor (1):
V3.Lp_chr6_0G5006

Factor (1):
V3.Lp_chr2_0G18088

Cpn60 chaperonin heterodimer (5):
V3.Lp_chr7_0.1G276 V3.Lp_chr2_0G1482 V3.Lp_chr2_0G16338 V3.Lp_chr6_0G108 V3.Lp_chr5_0G15798

Factor (1):
V3.Lp_chr4_0G29148

Factor (1):
V3.Lp_chr7_0.1G6918

Factor (1):
V3.Lp_chr3_0G16682

Factor (1):
V3.Lp_chr4_0G5468

Factor (1):
V3.Lp_chr3_0G14708

MapMan bin: Photosynthesis > photophosphorylation > chlororespiration > NADH dehydrogenase-like (NDH) complex > assembly and maintenance
Identifier: 1.1.8.1.6
Parent bin: Photosynthesis > photophosphorylation > chlororespiration > NADH dehydrogenase-like (NDH) complex
Child terms with annotated genes: Photosynthesis > photophosphorylation > chlororespiration > NADH dehydrogenase-like (NDH) complex > assembly and maintenance > ndhA-specific mRNA splicing factor (1); Photosynthesis > photophosphorylation > chlororespiration > NADH dehydrogenase-like (NDH) complex > assembly and maintenance > assembly factor (PQL3) (1); Photosynthesis > photophosphorylation > chlororespiration > NADH dehydrogenase-like (NDH) complex > assembly and maintenance > Cpn60 chaperonin heterodimer (5); Photosynthesis > photophosphorylation > chlororespiration > NADH dehydrogenase-like (NDH) complex > assembly and maintenance > assembly factor (CRR1) (1); Photosynthesis > photophosphorylation > chlororespiration > NADH dehydrogenase-like (NDH) complex > assembly and maintenance > assembly factor (CRR6) (1); Photosynthesis > photophosphorylation > chlororespiration > NADH dehydrogenase-like (NDH) complex > assembly and maintenance > assembly factor (CRR7) (1); Photosynthesis > photophosphorylation > chlororespiration > NADH dehydrogenase-like (NDH) complex > assembly and maintenance > assembly factor (NDF5) (1); Photosynthesis > photophosphorylation > chlororespiration > NADH dehydrogenase-like (NDH) complex > assembly and maintenance > assembly factor (CRR41) (1)
